Organism: Manihot esculenta
Source: MapMan bin assignment (MapMan store resource 540)

Genes assigned to this bin (1):
- LOC110614731 (DNA replication licensing factor MCM7)

MapMan bin: Cell division > DNA replication > preinitiation > MCM replicative DNA helicase complex > component MCM7
Identifier: 13.1.1.2.6
Parent bin: Cell division > DNA replication > preinitiation > MCM replicative DNA helicase complex
